# Phytohormone action > cytokinin > perception and signal transduction > receptor protein (AHK)

Organism: Citrus clementina
Source: MapMan bin assignment (PLAZA 5.0)

Genes assigned to this bin (3):
- LOC18051150 (histidine kinase 2)
- LOC18052080 (histidine kinase 4)
- LOC18043878 (histidine kinase 3)

Identifier: 11.4.2.1
Parent bin: Phytohormone action > cytokinin > perception and signal transduction
